Fatty acid biosynthesis in Terrisporobacter othiniensis

Class: Lipid metabolism. Proteins placed by automatic annotation (unreviewed entries).

Member: beta-ketoacyl-[acyl-carrier-protein] synthase III (EC 2.3.1.180); branched-chain beta-ketoacyl-[acyl-carrier-protein] synthase (EC 2.3.1.300). Genes: fabH (QX51_08930, A0A0B3VX05)
  malonyl-[ACP] + acetyl-CoA + H(+) = 3-oxobutanoyl-[ACP] + CO2 + CoA [RHEA:12080]
  2-methylpropanoyl-CoA + malonyl-[ACP] + H(+) = 4-methyl-3-oxopentanoyl-[ACP] + CO2 + CoA [RHEA:42268]
  3-methylbutanoyl-CoA + malonyl-[ACP] + H(+) = 5-methyl-3-oxohexanoyl-[ACP] + CO2 + CoA [RHEA:42272]
  (2S)-2-methylbutanoyl-CoA + malonyl-[ACP] + H(+) = (4S)-4-methyl-3-oxohexanoyl-[ACP] + CO2 + CoA [RHEA:42276]
Member: 3-oxoacyl-[acyl-carrier-protein] reductase (EC 1.1.1.100). Genes: QX51_08950 (A0A0B3W4L6)
  a (3R)-hydroxyacyl-[ACP] + NADP(+) = a 3-oxoacyl-[ACP] + NADPH + H(+) [RHEA:17397]
Member: beta-ketoacyl-[acyl-carrier-protein] synthase I (EC 2.3.1.41); beta-ketoacyl-[acyl-carrier-protein] synthase II (EC 2.3.1.179). Genes: QX51_08955 (A0A0B3VX09)
  a fatty acyl-[ACP] + malonyl-[ACP] + H(+) = a 3-oxoacyl-[ACP] + holo-[ACP] + CO2 [RHEA:22836]
  (9Z)-hexadecenoyl-[ACP] + malonyl-[ACP] + H(+) = 3-oxo-(11Z)-octadecenoyl-[ACP] + holo-[ACP] + CO2 [RHEA:55040]
Other members. Genes: acpP (QX51_08935, A0A0B3VXK0), QX51_08960 (A0A0B3VXK4), QX51_16655 (A0A0B3W0X8), acpP (QX51_11835, A0A0B3W2U2)
